Vesicle trafficking > post-Golgi trafficking > target membrane fusion > membrane fusion complexes > Qc-type SNARE components > SYP7-group component
Helianthus annuus, MapMan bin assignment (PLAZA 5.0)

Identifier: 22.3.5.1.4.3
Parent bin: Vesicle trafficking > post-Golgi trafficking > target membrane fusion > membrane fusion complexes > Qc-type SNARE components

Genes assigned to this bin (3):
- HanXRQChr02g0052111
- HanXRQChr13g0399691
- HanXRQChr15g0491731
